Pathway: Taurine and hypotaurine metabolism - Planococcus liqunii
KEGG pathway pliq00430
Organism: Planococcus liqunii (Prokaryotes > Bacteria > Bacilli > Planococcus)
Derived from the reference map by orthology, which does not show that the pathway is active here.
Only part of this genome's gene assignments is listed here.
Class: Metabolism > Metabolism of other amino acids

Reactions:
- L-Glutamate => 2-Oxoglutarate. L-Glutamate + NAD+ + H2O <=> 2-Oxoglutarate + Ammonia + NADH + H+ (R00243, EC 1.4.1.2). Catalysed by glutamate dehydrogenase: QWY22_06510.
- Taurine => 5-L-Glutamyl-taurine. (5-L-Glutamyl)-peptide + Taurine <=> Peptide + 5-L-Glutamyl-taurine (R01687, EC 2.3.2.2). Catalysed by gamma-glutamyltranspeptidase / glutathione hydrolase: QWY22_16380.
- L-Alanine <=> Pyruvate. L-Alanine + NAD+ + H2O <=> Pyruvate + Ammonia + NADH + H+ (R00396, EC 1.4.1.1). Catalysed by alanine dehydrogenase: ald (QWY22_07270).
